NAD(+) biosynthesis in Companilactobacillus versmoldensis DSM 14857 = KCTC 3814

Class: Cofactor biosynthesis. Proteins placed by automatic annotation (unreviewed entries).

Sub-pathway: nicotinate D-ribonucleotide from nicotinate
Step 1 of 1: nicotinate phosphoribosyltransferase (EC 6.3.4.21). Genes: FC27_GL000781 (A0A0R1SB22)
  5-phospho-alpha-D-ribose 1-diphosphate + nicotinate + ATP + H2O = nicotinate beta-D-ribonucleotide + ADP + phosphate + diphosphate [RHEA:36163]

Sub-pathway: deamido-NAD(+) from nicotinate D-ribonucleotide
Step 1 of 1: nicotinate-nucleotide adenylyltransferase (EC 2.7.7.18). Genes: nadD (FC27_GL000036, A0A0R1SPZ5)
  nicotinate beta-D-ribonucleotide + ATP + H(+) = deamido-NAD(+) + diphosphate [RHEA:22860]

Sub-pathway: NAD(+) from deamido-NAD(+) (ammonia route)
Step 1 of 1: NAD(+) synthase (EC 6.3.1.5). Genes: nadE (FC27_GL000782, A0A0R1SAF7)
  deamido-NAD(+) + NH4(+) + ATP = AMP + diphosphate + NAD(+) + H(+) [RHEA:21188]
